Limosilactobacillus reuteri M2021619

Carbohydrate-active enzymes of this genome, by CAZy family (locus or protein name [GenBank protein]).
Taxonomy ID: 1598
Lineage: cellular organisms; Bacteria; Bacillati; Bacillota; Bacilli; Lactobacillales; Lactobacillaceae; Limosilactobacillus
Glycoside Hydrolases (GH) in 16 proteins; GlycosylTransferases (GT) in 24 proteins; Carbohydrate-Binding Modules (CBM) in 7 proteins

GH2 (1): LVQ67_09815 [UIT54223.1]
GH8 (1): LVQ67_05935 [UIT53528.1]
GH13 (1): LVQ67_05820 (GtfA) [UIT53510.1]
GH25 (2): LVQ67_04910 (fragment) [UIT55290.1]; LVQ67_04905 (fragment) [UIT55289.1]
GH31 (1): LVQ67_02645 [UIT54894.1]
GH36 (1): LVQ67_02010 [UIT54791.1]
GH42 (1): LVQ67_03110 [UIT54973.1]
GH65 (1): LVQ67_08320 [UIT53954.1]
GH70 (1): LVQ67_06235 [UIT55473.1]
GH73 (4): LVQ67_07395 [UIT53795.1]; LVQ67_03905 [UIT55123.1]; LVQ67_05200 [UIT55347.1]; LVQ67_04290 [UIT55180.1]
GH73+CBM50+CBM50+CBM50+CBM50 (1): LVQ67_07685 [UIT53845.1]
GH120 (1): LVQ67_09390 [UIT54150.1]
GT2 (9): LVQ67_05940 [UIT53529.1]; LVQ67_04315 [UIT55185.1]; LVQ67_02950 [UIT54944.1]; LVQ67_02955 [UIT54945.1]; LVQ67_04375 [UIT55197.1]; LVQ67_02940 [UIT54942.1]; LVQ67_04300 [UIT55182.1]; LVQ67_04325 [UIT55187.1]; LVQ67_02935 [UIT54941.1]
GT4 (6): LVQ67_08435 (Asp1) [UIT53976.1]; LVQ67_04160 [UIT55463.1]; LVQ67_04165 [UIT55157.1]; LVQ67_08430 [UIT53975.1]; LVQ67_02945 [UIT54943.1]; LVQ67_02920 [UIT54938.1]
GT8 (1): LVQ67_02170 [UIT54820.1]
GT28 (1): LVQ67_00655 (MurG) [UIT54537.1]
GT51 (2): LVQ67_02080 [UIT54804.1]; LVQ67_03780 [UIT55101.1]
GT111 (1): LVQ67_04380 [UIT55198.1]
GT113 (1): LVQ67_04340 [UIT55190.1]
GT119 (2): LVQ67_00910 [UIT54588.1]; LVQ67_10825 [UIT54409.1]
GT125 (1): LVQ67_04335 [UIT55189.1]
CBM50 (5): LVQ67_07470 [UIT53806.1]; LVQ67_04045 [UIT55149.1]; LVQ67_10520 [UIT54354.1]; LVQ67_03520 [UIT55050.1]; LVQ67_04030 [UIT55146.1]
CBM50+CBM50 (1): LVQ67_00830 [UIT54572.1]